Molybdopterin biosynthesis in Pandoraea communis

Class: Cofactor biosynthesis. Proteins placed by automatic annotation (unreviewed entries).

Member: molybdopterin synthase (EC 2.8.1.12). Genes: PCO31111_03579 (A0A5E4WZM3)
  2 [molybdopterin-synthase sulfur-carrier protein]-C-terminal-Gly-aminoethanethioate + cyclic pyranopterin phosphate + H2O = molybdopterin + 2 [molybdopterin-synthase sulfur-carrier protein]-C-terminal Gly-Gly + 2 H(+) [RHEA:26333]
Member: molybdopterin adenylyltransferase (EC 2.7.7.75). Genes: PCO31111_01782 (A0A5E4U2K3)
  molybdopterin + ATP + H(+) = adenylyl-molybdopterin + diphosphate [RHEA:31331]
Member: molybdopterin molybdotransferase (EC 2.10.1.1). Genes: PCO31111_03581 (A0A5E4WZP2), moeA_2 (PCO31111_04338, A0A5E4Y726)
  adenylyl-molybdopterin + molybdate = Mo-molybdopterin + AMP + H(+) [RHEA:35047]
Member: GTP 3',8-cyclase (EC 4.1.99.22). Genes: moaA (PCO31111_04335, A0A5E4Y6Y5)
  GTP + AH2 + S-adenosyl-L-methionine = (8S)-3',8-cyclo-7,8-dihydroguanosine 5'-triphosphate + 5'-deoxyadenosine + L-methionine + A + H(+) [RHEA:49576]
Member: cyclic pyranopterin monophosphate synthase (EC 4.6.1.17). Genes: moaC (PCO31111_03217, A0A5E4WF65)
  (8S)-3',8-cyclo-7,8-dihydroguanosine 5'-triphosphate = cyclic pyranopterin phosphate + diphosphate [RHEA:49580]
